FAD biosynthesis in Litchfieldella anticariensis FP35 = DSM 16096

Class: Cofactor biosynthesis. Proteins placed by automatic annotation (unreviewed entries).

Sub-pathway: FAD from FMN
Step 1 of 1: FAD synthase (EC 2.7.7.2); riboflavin kinase (EC 2.7.1.26). Genes: L861_08515 (S2KDS4)
  FMN + ATP + H(+) = FAD + diphosphate [RHEA:17237]
  riboflavin + ATP = FMN + ADP + H(+) [RHEA:14357]
